A KEGG organism pathway
Organism: Xanthomonas theicola (Prokaryotes > Bacteria > other Gammaproteobacteria > Xanthomonas)
Derived from the reference map by orthology, which does not show that the pathway is active here.
Only part of this genome's gene assignments is listed here.

## Reactions
3-Chloro-2-methyldienelactone => 3-Chloro-2-methylmaleylacetate. 3-Chloro-2-methyldienelactone + H2O <=> 3-Chloro-2-methylmaleylacetate (R09220, EC 3.1.1.45). Catalysed by carboxymethylenebutenolidase: G4Q83_01910.
2-Chloro-5-methyl-cis-dienelactone => 2-Chloro-5-methylmaleylacetate. 2-Chloro-5-methyl-cis-dienelactone + H2O <=> 2-Chloro-5-methylmaleylacetate (R09222, EC 3.1.1.45). Catalysed by carboxymethylenebutenolidase: G4Q83_01910.

The pathway described above: Toluene degradation - Xanthomonas theicola
KEGG pathway xth00623
Class: Metabolism > Xenobiotics biodegradation and metabolism
